EMBL GEMs Sphingomonas adhaesiva NBRC 15099: Transport, extracellular
Organism: Sphingomonas adhaesiva NBRC 15099
27 reactions and 16 genes.
The model file names no subsystems; reactions are grouped by the subsystem or pathway that their identifiers have in BiGG, VMH, KEGG or MetaCyc, so a group may be only a fragment of its pathway.

reaction | equation | compartment | EC | gene rule | PMID
Acetaldehyde reversible transport | Acetaldehyde [extracellular space] ⇌ Acetaldehyde [cytosol] | several | - | none (spontaneous) | -
L arganine reversible transport via proton symport | L-Arginine [extracellular space] + H+ [extracellular space] → L-Arginine [cytosol] + H+ [cytosol] | several | - | WP_066711355.1 | -
ARGtiDF | L-Arginine [extracellular space] ⇌ L-Arginine [cytosol] | several | - | WP_066711355.1 | -
Aspartate transport via proton symport (2 H) | L-Aspartate [extracellular space] + 2 H+ [extracellular space] → L-Aspartate [cytosol] + 2 H+ [cytosol] | several | - | WP_066712598.1 | -
Benzoate transport (diffusion) | Benzoate [extracellular space] ⇌ Benzoate [cytosol] | several | - | none (spontaneous) | -
CO2 transporter via diffusion | CO2 [extracellular space] ⇌ CO2 [cytosol] | several | - | none (spontaneous) | -
Deoxycytidine transport in via proton symport | Deoxycytidine [extracellular space] + H+ [extracellular space] → Deoxycytidine [cytosol] + H+ [cytosol] | several | - | WP_066711143.1 | -
Fumarate transport via proton symport (2 H) | Fumarate [extracellular space] + 2 H+ [extracellular space] → Fumarate [cytosol] + 2 H+ [cytosol] | several | - | WP_066712598.1 | -
D-glucose transport in via proton symport | D-Glucose [extracellular space] + H+ [extracellular space] → D-Glucose [cytosol] + H+ [cytosol] | several | - | WP_066706200.1 | -
Glycolate transport via proton symport, reversible | Glycolate [extracellular space] + H+ [extracellular space] ⇌ Glycolate [cytosol] + H+ [cytosol] | several | - | - | -
H2O transport via diffusion | H2O [extracellular space] ⇌ H2O [cytosol] | several | - | none (spontaneous) | -
H2St | Hydrogen sulfide [extracellular space] ⇌ Hydrogen sulfide [cytosol] | several | - | none (spontaneous) | -
Lactose transport via proton symport | H+ [extracellular space] + Lactose [extracellular space] ⇌ H+ [cytosol] + Lactose [cytosol] | several | - | - | -
LYStiDF | L-Lysine [extracellular space] ⇌ L-Lysine [cytosol] | several | - | WP_066711355.1 | -
Malate transport via proton symport (2 H) | 2 H+ [extracellular space] + L-Malate [extracellular space] → 2 H+ [cytosol] + L-Malate [cytosol] | several | - | WP_066712598.1 | -
Sodium proton antiporter  HNA is 11 | Sodium [cytosol] + H+ [extracellular space] → H+ [cytosol] + Sodium [extracellular space] | several | - | WP_066709844.1 or WP_066709846.1 or WP_066709848.1 or WP_066709851.1 or WP_066709856.1 | -
Ammonia reversible transport | Ammonium [extracellular space] ⇌ Ammonium [cytosol] | several | - | none (spontaneous) | -
NMN permease | NMN [extracellular space] → NMN [cytosol] | several | - | WP_066711913.1 | -
NO transport (diffusion) | Nitric oxide [extracellular space] ⇌ Nitric oxide [cytosol] | several | - | - | -
O2 transport  diffusion | O2 [extracellular space] ⇌ O2 [cytosol] | several | - | none (spontaneous) | -
Ornithine transport via diffusion | Ornithine [extracellular space] ⇌ Ornithine [cytosol] | several | - | WP_066711355.1 | -
Phosphate reversible transport via symport | H+ [extracellular space] + Phosphate [extracellular space] ⇌ H+ [cytosol] + Phosphate [cytosol] | several | - | WP_066710397.1 or WP_066713347.1 | -
L proline reversible transport via proton symport | H+ [extracellular space] + L-Proline [extracellular space] ⇌ H+ [cytosol] + L-Proline [cytosol] | several | - | WP_066711406.1 or WP_083957042.1 | -
Spermidine transport out via proton antiport | Spermidine [cytosol] + H+ [extracellular space] → H+ [cytosol] + Spermidine [extracellular space] | several | - | WP_066707408.1 | -
Succinate transport via proton symport (2 H) | 2 H+ [extracellular space] + Succinate [extracellular space] → 2 H+ [cytosol] + Succinate [cytosol] | several | - | WP_066712598.1 | -
Succinate transport via proton symport | H+ [extracellular space] + Succinate [extracellular space] ⇌ H+ [cytosol] + Succinate [cytosol] | several | - | WP_066709028.1 | -
Uridine transport in via proton symport | H+ [extracellular space] + Uridine [extracellular space] → H+ [cytosol] + Uridine [cytosol] | several | - | WP_066711143.1 | -